Glycine biosynthesis in Macrococcus brunensis

Class: Amino-acid biosynthesis. Proteins placed by automatic annotation (unreviewed entries).

Sub-pathway: glycine from L-serine
Step 1 of 1: glycine hydroxymethyltransferase (EC 2.1.2.1). Genes: glyA (ERX27_07085, A0A4R6BD47)
  (6R)-5,10-methylene-5,6,7,8-tetrahydrofolate + glycine + H2O = (6S)-5,6,7,8-tetrahydrofolate + L-serine [RHEA:15481]
